Carbohydrate-active enzymes of one genome, by CAZy family (locus or protein name [GenBank protein]).
Glycoside Hydrolases (GH) in 14 proteins; GlycosylTransferases (GT) in 45 proteins; Polysaccharide Lyases (PL) in 1 proteins; Carbohydrate Esterases (CE) in 5 proteins; Carbohydrate-Binding Modules (CBM) in 5 proteins

GH3
  BHI3_35040 (NagZ) [BDT30038.1]
GH13
  BHI3_11000 [BDT27634.1]
GH23
  BHI3_21480 [BDT28682.1]
  BHI3_09880 (fragment) [BDT27522.1]
  BHI3_34160 (fragment) [BDT29950.1]
  BHI3_34800 [BDT30014.1]
  BHI3_37480 [BDT30282.1]
GH23+CBM50
  BHI3_09920 [BDT27526.1]
  BHI3_04120 [BDT26946.1]
GH24
  BHI3_07710 [BDT27305.1]
GH25
  BHI3_33540 [BDT29888.1]
GH77
  BHI3_11020 (MalQ) [BDT27636.1]
GH102
  BHI3_09980 [BDT27532.1]
GH171
  BHI3_18590 [BDT28393.1]
GT1
  BHI3_03740 [BDT26908.1]
GT2
  BHI3_27080 [BDT29242.1]
  BHI3_19760 [BDT28510.1]
  BHI3_03380 [BDT26872.1]
  BHI3_03240 [BDT26858.1]
  BHI3_04340 [BDT26968.1]
  BHI3_13250 [BDT27859.1]
  BHI3_03210 [BDT26855.1]
  BHI3_35390 [BDT30073.1]
  BHI3_35840 [BDT30118.1]
  BHI3_35440 [BDT30078.1]
  BHI3_35780 [BDT30112.1]
  BHI3_32910 [BDT29825.1]
  BHI3_35600 [BDT30094.1]
  BHI3_35430 [BDT30077.1]
GT4
  BHI3_28160 [BDT29350.1]
  BHI3_27060 [BDT29240.1]
  BHI3_04330 [BDT26967.1]
  BHI3_26200 [BDT29154.1]
  BHI3_03370 [BDT26871.1]
  BHI3_28140 [BDT29348.1]
  BHI3_28170 [BDT29351.1]
  BHI3_35970 [BDT30131.1]
  BHI3_35690 [BDT30103.1]
GT9
  BHI3_26260 [BDT29160.1]
  BHI3_04350 [BDT26969.1]
  BHI3_00960 [BDT26630.1]
  BHI3_21460 [BDT28680.1]
GT19
  BHI3_30510 (LpxB) [BDT29585.1]
GT28
  BHI3_32410 [BDT29775.1]
GT30
  BHI3_19510 (KdtA) [BDT28485.1]
GT35
  BHI3_11010 (GlgP) (fragment) [BDT27635.1]
GT51
  BHI3_13450 (MtgA) [BDT27879.1]
  BHI3_17970 [BDT28331.1]
  BHI3_37530 [BDT30287.1]
  BHI3_36770 [BDT30211.1]
GT119
  BHI3_04950 (RodA) [BDT27029.1]
  BHI3_00710 (FtsW) [BDT26605.1]
GT121
  BHI3_03050 [BDT26839.1]
  BHI3_28190 [BDT29353.1]
GTnc
  BHI3_27630 [BDT29297.1]
  BHI3_28180 [BDT29352.1]
  BHI3_00980 [BDT26632.1]
  BHI3_27070 [BDT29241.1]
  BHI3_35700 [BDT30104.1]
PL12
  BHI3_03230 (fragment) [BDT26857.1]
CE4
  BHI3_29160 [BDT29450.1]
  BHI3_30370 (fragment) [BDT29571.1]
  BHI3_13020 [BDT27836.1]
CE9
  BHI3_34840 (NagA) [BDT30018.1]
CE11
  BHI3_36630 (LpxC) [BDT30197.1]
CBM50
  BHI3_29420 [BDT29476.1]
  BHI3_29060 [BDT29440.1]
CBM50+CBM50
  BHI3_37270 [BDT30261.1]

Name of this entry: Bacteriovorax sp. HI3.